# LOC101514876 targets (part 2 of 2)

Organism: Cicer arietinum
Source: PlantRegMap
Method: promoter scan with the factor's binding motif, no further support

Genes with the motif in their promoter, continued:
LOC101503286, LOC101503294, LOC101503301, LOC101503317, LOC101503340, LOC101503349, LOC101503357, LOC101503363, LOC101503386, LOC101503402, LOC101503413, LOC101503416, LOC101503438, LOC101503462, LOC101503472, LOC101503476, LOC101503489, LOC101503490, LOC101503542, LOC101503546, LOC101503563, LOC101503568, LOC101503569, LOC101503571, LOC101503606,
LOC101503607, LOC101503614, LOC101503615, LOC101503645, LOC101503647, LOC101503651, LOC101503676, LOC101503702, LOC101503703, LOC101503709, LOC101503772, LOC101503804, LOC101503814, LOC101503819, LOC101503860, LOC101503862, LOC101503886, LOC101503945, LOC101503959, LOC101503962, LOC101503965, LOC101504020, LOC101504037, LOC101504056, LOC101504067,
LOC101504126, LOC101504135, LOC101504144, LOC101504182, LOC101504194, LOC101504214, LOC101504244, LOC101504257, LOC101504278, LOC101504295, LOC101504298, LOC101504303, LOC101504309, LOC101504313, LOC101504318, LOC101504371, LOC101504389, LOC101504391, LOC101504402, LOC101504413, LOC101504461, LOC101504468, LOC101504495, LOC101504499, LOC101504500,
LOC101504501, LOC101504505, LOC101504511, LOC101504540, LOC101504567, LOC101504569, LOC101504580, LOC101504606, LOC101504621, LOC101504625, LOC101504640, LOC101504657, LOC101504667, LOC101504681, LOC101504692, LOC101504718, LOC101504727, LOC101504739, LOC101504751, LOC101504759, LOC101504793, LOC101504801, LOC101504821, LOC101504835, LOC101504844,
LOC101504875, LOC101504896, LOC101504909, LOC101504914, LOC101504921, LOC101504935, LOC101504956, LOC101504985, LOC101504993, LOC101505000, LOC101505010, LOC101505013, LOC101505021, LOC101505031, LOC101505037, LOC101505038, LOC101505064, LOC101505092, LOC101505104, LOC101505116, LOC101505121, LOC101505124, LOC101505154, LOC101505155, LOC101505156,
LOC101505158, LOC101505165, LOC101505172, LOC101505180, LOC101505181, LOC101505188, LOC101505260, LOC101505278, LOC101505284, LOC101505289, LOC101505329, LOC101505344, LOC101505349, LOC101505359, LOC101505362, LOC101505366, LOC101505373, LOC101505384, LOC101505386, LOC101505454, LOC101505455, LOC101505470, LOC101505500, LOC101505553, LOC101505565,
LOC101505566, LOC101505568, LOC101505585, LOC101505587, LOC101505610, LOC101505612, LOC101505616, LOC101505640, LOC101505650, LOC101505665, LOC101505679, LOC101505686, LOC101505696, LOC101505712, LOC101505721, LOC101505741, LOC101505767, LOC101505779, LOC101505807, LOC101505812, LOC101505817, LOC101505855, LOC101505856, LOC101505865, LOC101505866,
LOC101505868, LOC101505876, LOC101505880, LOC101505881, LOC101505916, LOC101505921, LOC101505928, LOC101505929, LOC101505942, LOC101505961, LOC101505965, LOC101505971, LOC101505981, LOC101505984, LOC101505985, LOC101506021, LOC101506022, LOC101506024, LOC101506044, LOC101506056, LOC101506061, LOC101506062, LOC101506064, LOC101506080, LOC101506099,
LOC101506100, LOC101506149, LOC101506150, LOC101506159, LOC101506225, LOC101506226, LOC101506255, LOC101506260, LOC101506263, LOC101506276, LOC101506277, LOC101506279, LOC101506322, LOC101506334, LOC101506347, LOC101506353, LOC101506367, LOC101506384, LOC101506401, LOC101506406, LOC101506420, LOC101506424, LOC101506452, LOC101506465, LOC101506485,
LOC101506488, LOC101506510, LOC101506516, LOC101506520, LOC101506535, LOC101506545, LOC101506554, LOC101506557, LOC101506561, LOC101506592, LOC101506606, LOC101506623, LOC101506630, LOC101506677, LOC101506689, LOC101506702, LOC101506713, LOC101506714, LOC101506723, LOC101506728, LOC101506742, LOC101506786, LOC101506800, LOC101506832, LOC101506851,
LOC101506912, LOC101506924, LOC101506929, LOC101506937, LOC101506955, LOC101506964, LOC101506972, LOC101506979, LOC101506995, LOC101507003, LOC101507021, LOC101507063, LOC101507073, LOC101507097, LOC101507106, LOC101507128, LOC101507133, LOC101507190, LOC101507218, LOC101507221, LOC101507249, LOC101507252, LOC101507254, LOC101507277, LOC101507283,
LOC101507287, LOC101507288, LOC101507297, LOC101507313, LOC101507325, LOC101507344, LOC101507351, LOC101507368, LOC101507389, LOC101507411, LOC101507446, LOC101507451, LOC101507465, LOC101507499, LOC101507512, LOC101507517, LOC101507525, LOC101507527, LOC101507529, LOC101507547, LOC101507556, LOC101507563, LOC101507585, LOC101507589, LOC101507624,
LOC101507625, LOC101507627, LOC101507628, LOC101507629, LOC101507649, LOC101507655, LOC101507666, LOC101507675, LOC101507696, LOC101507698, LOC101507705, LOC101507707, LOC101507708, LOC101507733, LOC101507759, LOC101507764, LOC101507765, LOC101507781, LOC101507787, LOC101507790, LOC101507794, LOC101507803, LOC101507815, LOC101507818, LOC101507835,
LOC101507836, LOC101507843, LOC101507849, LOC101507857, LOC101507871, LOC101507882, LOC101507883, LOC101507927, LOC101507934, LOC101507943, LOC101507962, LOC101507970, LOC101507972, LOC101507997, LOC101508009, LOC101508016, LOC101508038, LOC101508050, LOC101508057, LOC101508078, LOC101508084, LOC101508088, LOC101508089, LOC101508124, LOC101508131,
LOC101508138, LOC101508164, LOC101508169, LOC101508191, LOC101508225, LOC101508234, LOC101508238, LOC101508240, LOC101508245, LOC101508255, LOC101508264, LOC101508269, LOC101508295, LOC101508304, LOC101508305, LOC101508306, LOC101508307, LOC101508349, LOC101508420, LOC101508422, LOC101508435, LOC101508438, LOC101508447, LOC101508451, LOC101508455,
LOC101508469, LOC101508484, LOC101508500, LOC101508503, LOC101508507, LOC101508509, LOC101508519, LOC101508527, LOC101508533, LOC101508596, LOC101508624, LOC101508632, LOC101508635, LOC101508638, LOC101508639, LOC101508648, LOC101508670, LOC101508694, LOC101508709, LOC101508719, LOC101508725, LOC101508735, LOC101508741, LOC101508772, LOC101508780,
LOC101508787, LOC101508842, LOC101508908, LOC101508923, LOC101508924, LOC101508935, LOC101508937, LOC101508940, LOC101508953, LOC101508954, LOC101508999, LOC101509019, LOC101509025, LOC101509038, LOC101509071, LOC101509076, LOC101509085, LOC101509106, LOC101509108, LOC101509115, LOC101509118, LOC101509128, LOC101509137, LOC101509138, LOC101509143,
LOC101509159, LOC101509177, LOC101509185, LOC101509203, LOC101509217, LOC101509237, LOC101509241, LOC101509263, LOC101509279, LOC101509291, LOC101509309, LOC101509312, LOC101509327, LOC101509330, LOC101509332, LOC101509342, LOC101509361, LOC101509380, LOC101509387, LOC101509390, LOC101509402, LOC101509411, LOC101509437, LOC101509441, LOC101509476,
LOC101509484, LOC101509485, LOC101509497, LOC101509510, LOC101509519, LOC101509529, LOC101509531, LOC101509532, LOC101509544, LOC101509564, LOC101509565, LOC101509570, LOC101509588, LOC101509590, LOC101509602, LOC101509613, LOC101509614, LOC101509619, LOC101509628, LOC101509644, LOC101509677, LOC101509720, LOC101509722, LOC101509734, LOC101509738,
LOC101509750, LOC101509751, LOC101509754, LOC101509755, LOC101509756, LOC101509769, LOC101509853, LOC101509856, LOC101509868, LOC101509870, LOC101509880, LOC101509889, LOC101509925, LOC101509941, LOC101509942, LOC101509950, LOC101509951, LOC101509984, LOC101509987, LOC101510017, LOC101510021, LOC101510022, LOC101510029, LOC101510034, LOC101510038,
LOC101510049, LOC101510066, LOC101510067, LOC101510076, LOC101510078, LOC101510098, LOC101510103, LOC101510136, LOC101510163, LOC101510185, LOC101510201, LOC101510238, LOC101510249, LOC101510256, LOC101510264, LOC101510274, LOC101510278, LOC101510279, LOC101510300, LOC101510316, LOC101510337, LOC101510341, LOC101510376, LOC101510382, LOC101510392,
LOC101510410, LOC101510416, LOC101510420, LOC101510423, LOC101510450, LOC101510476, LOC101510490, LOC101510496, LOC101510506, LOC101510510, LOC101510517, LOC101510523, LOC101510528, LOC101510567, LOC101510579, LOC101510600, LOC101510619, LOC101510647, LOC101510653, LOC101510669, LOC101510691, LOC101510696, LOC101510699, LOC101510715, LOC101510722,
LOC101510739, LOC101510753, LOC101510765, LOC101510772, LOC101510777, LOC101510780, LOC101510802, LOC101510805, LOC101510812, LOC101510817, LOC101510821, LOC101510833, LOC101510846, LOC101510873, LOC101510903, LOC101510922, LOC101510935, LOC101510939, LOC101510958, LOC101510987, LOC101511003, LOC101511010, LOC101511012, LOC101511024, LOC101511025,
LOC101511033, LOC101511043, LOC101511084, LOC101511086, LOC101511090, LOC101511093, LOC101511103, LOC101511118, LOC101511120, LOC101511165, LOC101511169, LOC101511208, LOC101511211, LOC101511221, LOC101511232, LOC101511253, LOC101511273, LOC101511305, LOC101511331, LOC101511333, LOC101511389, LOC101511395, LOC101511402, LOC101511414, LOC101511429,
LOC101511459, LOC101511483, LOC101511484, LOC101511499, LOC101511502, LOC101511529, LOC101511577, LOC101511584, LOC101511600, LOC101511605, LOC101511625, LOC101511630, LOC101511681, LOC101511685, LOC101511700, LOC101511702, LOC101511754, LOC101511784, LOC101511789, LOC101511793, LOC101511796, LOC101511806, LOC101511808, LOC101511846, LOC101511869,
LOC101511882, LOC101511887, LOC101511905, LOC101511929, LOC101511946, LOC101511966, LOC101511967, LOC101511968, LOC101511971, LOC101512018, LOC101512019, LOC101512024, LOC101512030, LOC101512040, LOC101512043, LOC101512045, LOC101512047, LOC101512055, LOC101512063, LOC101512074, LOC101512086, LOC101512109, LOC101512122, LOC101512127, LOC101512139,
LOC101512168, LOC101512177, LOC101512181, LOC101512183, LOC101512187, LOC101512198, LOC101512199, LOC101512213, LOC101512240, LOC101512277, LOC101512282, LOC101512292, LOC101512330, LOC101512345, LOC101512384, LOC101512388, LOC101512407, LOC101512419, LOC101512429, LOC101512433, LOC101512451, LOC101512455, LOC101512473, LOC101512474, LOC101512479,
LOC101512486, LOC101512516, LOC101512532, LOC101512536, LOC101512547, LOC101512556, LOC101512559, LOC101512561, LOC101512574, LOC101512585, LOC101512608, LOC101512611, LOC101512614, LOC101512659, LOC101512671, LOC101512710, LOC101512720, LOC101512756, LOC101512759, LOC101512764, LOC101512765, LOC101512772, LOC101512775, LOC101512776, LOC101512793,
LOC101512818, LOC101512828, LOC101512829, LOC101512835, LOC101512872, LOC101512877, LOC101512883, LOC101512888, LOC101512891, LOC101512901, LOC101512937, LOC101512941, LOC101512951, LOC101512962, LOC101512965, LOC101513046, LOC101513059, LOC101513061, LOC101513063, LOC101513068, LOC101513073, LOC101513081, LOC101513109, LOC101513115, LOC101513118,
LOC101513136, LOC101513150, LOC101513151, LOC101513164, LOC101513183, LOC101513241, LOC101513245, LOC101513270, LOC101513280, LOC101513289, LOC101513299, LOC101513306, LOC101513309, LOC101513326, LOC101513334, LOC101513341, LOC101513346, LOC101513356, LOC101513370, LOC101513407, LOC101513423, LOC101513436, LOC101513450, LOC101513465, LOC101513473,
LOC101513474, LOC101513482, LOC101513483, LOC101513513, LOC101513517, LOC101513569, LOC101513576, LOC101513578, LOC101513602, LOC101513609, LOC101513634, LOC101513654, LOC101513660, LOC101513682, LOC101513699, LOC101513711, LOC101513720, LOC101513724, LOC101513727, LOC101513728, LOC101513731, LOC101513738, LOC101513752, LOC101513765, LOC101513768,
LOC101513789, LOC101513793, LOC101513799, LOC101513801, LOC101513841, LOC101513845, LOC101513858, LOC101513860, LOC101513864, LOC101513877, LOC101513885, LOC101513917, LOC101513946, LOC101513956, LOC101513976, LOC101513988, LOC101513992, LOC101514019, LOC101514054, LOC101514055, LOC101514080, LOC101514093, LOC101514095, LOC101514114, LOC101514117,
LOC101514132, LOC101514135, LOC101514143, LOC101514152, LOC101514154, LOC101514175, LOC101514202, LOC101514225, LOC101514235, LOC101514240, LOC101514255, LOC101514262, LOC101514288, LOC101514321, LOC101514325, LOC101514338, LOC101514356, LOC101514361, LOC101514381, LOC101514410, LOC101514426, LOC101514445, LOC101514451, LOC101514476, LOC101514482,
LOC101514483, LOC101514494, LOC101514552, LOC101514555, LOC101514597, LOC101514634, LOC101514636, LOC101514644, LOC101514670, LOC101514678, LOC101514717, LOC101514741, LOC101514768, LOC101514785, LOC101514792, LOC101514797, LOC101514800, LOC101514816, LOC101514843, LOC101514846, LOC101514850, LOC101514868, LOC101514869, LOC101514891, LOC101514892,
LOC101514900, LOC101514914, LOC101514918, LOC101514941, LOC101514955, LOC101514971, LOC101515035, LOC101515036, LOC101515047, LOC101515049, LOC101515059, LOC101515071, LOC101515088, LOC101515097, LOC101515125, LOC101515141, LOC101515148, LOC101515172, LOC101515180, LOC101515200, LOC101515205, LOC101515208, LOC101515276, LOC101515312, LOC101515315,
LOC101515359, LOC101515366, LOC101515368, LOC101515397, LOC101515441, LOC101515456, LOC101515479, LOC101515487, LOC101515490, LOC101515491, LOC101515499, LOC101515508, LOC101515532, LOC101515562, LOC101515574, LOC101515593, LOC101515615, LOC101515637, LOC101515648, LOC101515676, LOC101515698, LOC101515709, LOC101515714, LOC101515725, LOC101515769,
LOC101515776, LOC101515789, LOC101515791, LOC105851044, LOC105851047, LOC105851052, LOC105851061, LOC105851070, LOC105851071, LOC105851090, LOC105851091, LOC105851123, LOC105851125, LOC105851134, LOC105851135, LOC105851147, LOC105851150, LOC105851155, LOC105851188, LOC105851189, LOC105851200, LOC105851204, LOC105851206, LOC105851217, LOC105851222,
LOC105851227, LOC105851229, LOC105851242, LOC105851244, LOC105851256, LOC105851263, LOC105851274, LOC105851275, LOC105851281, LOC105851303, LOC105851313, LOC105851316, LOC105851317, LOC105851344, LOC105851349, LOC105851350, LOC105851352, LOC105851353, LOC105851355, LOC105851360, LOC105851368, LOC105851373, LOC105851391, LOC105851406, LOC105851421,
LOC105851429, LOC105851430, LOC105851431, LOC105851440, LOC105851443, LOC105851447, LOC105851455, LOC105851464, LOC105851474, LOC105851480, LOC105851483, LOC105851504, LOC105851505, LOC105851506, LOC105851530, LOC105851543, LOC105851545, LOC105851551, LOC105851554, LOC105851570, LOC105851584, LOC105851592, LOC105851597, LOC105851606, LOC105851609,
LOC105851611, LOC105851612, LOC105851614, LOC105851627, LOC105851641, LOC105851649, LOC105851684, LOC105851688, LOC105851689, LOC105851694, LOC105851701, LOC105851704, LOC105851710, LOC105851711, LOC105851714, LOC105851720, LOC105851723, LOC105851725, LOC105851738, LOC105851744, LOC105851748, LOC105851749, LOC105851752, LOC105851762, LOC105851780,
LOC105851781, LOC105851787, LOC105851812, LOC105851834, LOC105851835, LOC105851841, LOC105851846, LOC105851848, LOC105851854, LOC105851868, LOC105851876, LOC105851884, LOC105851888, LOC105851898, LOC105851935, LOC105851948, LOC105851959, LOC105851962, LOC105851969, LOC105851976, LOC105851980, LOC105851983, LOC105851985, LOC105852000, LOC105852004,
LOC105852016, LOC105852035, LOC105852042, LOC105852051, LOC105852059, LOC105852061, LOC105852066, LOC105852070, LOC105852073, LOC105852079, LOC105852082, LOC105852095, LOC105852099, LOC105852132, LOC105852142, LOC105852143, LOC105852144, LOC105852157, LOC105852173, LOC105852202, LOC105852211, LOC105852218, LOC105852219, LOC105852221, LOC105852225,
LOC105852226, LOC105852227, LOC105852230, LOC105852242, LOC105852243, LOC105852276, LOC105852280, LOC105852301, LOC105852305, LOC105852327, LOC105852329, LOC105852330, LOC105852331, LOC105852333, LOC105852337, LOC105852342, LOC105852343, LOC105852345, LOC105852365, LOC105852366, LOC105852378, LOC105852411, LOC105852417, LOC105852423, LOC105852429,
LOC105852431, LOC105852432, LOC105852466, LOC105852468, LOC105852469, LOC105852470, LOC105852473, LOC105852481, LOC105852487, LOC105852490, LOC105852516, LOC105852528, LOC105852536, LOC105852539, LOC105852540, LOC105852557, LOC105852558, LOC105852567, LOC105852570, LOC105852574, LOC105852584, LOC105852588, LOC105852596, LOC105852604, LOC105852616,
LOC105852619, LOC105852625, LOC105852629, LOC105852659, LOC105852703, LOC105852719, LOC105852723, LOC105852728, LOC105852735, LOC105852761, LOC105852762, LOC105852766, LOC105852770, LOC105852772, LOC105852778, LOC105852779, LOC105852787, LOC105852819, LOC105852831, LOC105852839, LOC105852841, LOC105852843, LOC105852845, LOC105852852, LOC105852864,
LOC105852868, LOC105852882, LOC105852897, LOC105852898, LOC105852899, LOC105852915, LOC105852928, LOC105852933, LOC105852940, LOC105852947, LOC105852951, LOC105852952, LOC105852982, LOC105852984, LOC105852995, LOC105852996, LOC105853005, LOC105853012, LOC105853013, LOC105853017, LOC105853023, LOC105853045, LOC105853048, LOC105853059, LOC105853077,
LOC105853082, LOC105853095, LOC105853099, LOC105853100, LOC105853112, LOC105853113, LOC105853117, LOC105853118, LOC105853122, LOC105853126, LOC105853133, LOC105853137, LTP2, NAC1, psbZ, rpoC2, TRNAA-UGC, TRNAC-GCA, TRNAE-UUC, TRNAG-GCC, TRNAH-GUG, TRNAK-CUU, TRNAP-AGG, TRNAP-UGG, TRNAQ-UUG,
TRNAR-UCU, TRNAS-GCU, TRNAV-AAC, trnS-UGA, UGT79B24, UGT85H4, UGT92A6, UGT92G3

Product: transcription factor MYB14
